A KEGG organism pathway
Organism: Methylogaea oryzae (Prokaryotes > Bacteria > other Gammaproteobacteria > Methylogaea)
Projected from a reference pathway through KEGG orthologs, so not all of it need apply to this organism.

[Reactions]
- L-Glutamate <=> Ammonia + 2-Oxoglutarate. L-Glutamate + NADP+ + H2O <=> 2-Oxoglutarate + Ammonia + NADPH + H+ (R00248, EC 1.4.1.13). Catalysed by glutamate synthase (NADPH) small chain: gltD (MoryE10_20890).
- L-Glutamine + 2-Oxoglutarate => L-Glutamate. 2 L-Glutamate + NADP+ <=> L-Glutamine + 2-Oxoglutarate + NADPH + H+ (R00114, EC 1.4.1.13). Catalysed by glutamate synthase (NADPH) small chain: gltD.
- L-Glutamate => L-Glutamine. ATP + L-Glutamate + Ammonia <=> ADP + Orthophosphate + L-Glutamine (R00253, EC 6.3.1.2). Catalysed by glutamine synthetase: glnA (MoryE10_23290).
- L-Glutamine => Ammonia + L-Glutamate. L-Glutamine + H2O <=> L-Glutamate + Ammonia (R00256, EC 6.3.5.5). Catalysed by carbamoyl-phosphate synthase large subunit: carB (MoryE10_22680); carbamoyl-phosphate synthase small subunit: carA (MoryE10_22690).
- L-Glutamine => Carbamoyl phosphate. 2 ATP + L-Glutamine + HCO3- + H2O <=> 2 ADP + Orthophosphate + L-Glutamate + Carbamoyl phosphate (R00575, EC 6.3.5.5). Catalysed by carbamoyl-phosphate synthase large subunit: carB; carbamoyl-phosphate synthase small subunit: carA.
- L-Glutamine => D-Glucosamine 6-phosphate. L-Glutamine + D-Fructose 6-phosphate <=> L-Glutamate + D-Glucosamine 6-phosphate (R00768, EC 2.6.1.16). Catalysed by glutamine---fructose-6-phosphate transaminase (isomerizing): glmS (MoryE10_34740).
- L-Glutamine => 5-Phosphoribosylamine. 5-Phosphoribosylamine + Diphosphate + L-Glutamate <=> L-Glutamine + 5-Phospho-alpha-D-ribose 1-diphosphate + H2O (R01072, EC 2.4.2.14). Catalysed by amidophosphoribosyltransferase: purF (MoryE10_16320).
- Pyruvate => L-Alanine. L-Alanine + NAD+ + H2O <=> Pyruvate + Ammonia + NADH + H+ (R00396, EC 1.4.1.1). Catalysed by alanine dehydrogenase: MoryE10_19860.
- L-Alanine => Pyruvate. L-Alanine + Glyoxylate <=> Pyruvate + Glycine (R00369, EC 2.6.1.44). Catalysed by alanine-glyoxylate transaminase / serine-glyoxylate transaminase / serine-pyruvate transaminase: MoryE10_14710.
- L-Aspartate <=> Oxaloacetate. L-Aspartate + 2-Oxoglutarate <=> Oxaloacetate + L-Glutamate (R00355, EC 2.6.1.1). Catalysed by aspartate aminotransferase: aspC (MoryE10_08910).
- L-Aspartate => Oxaloacetate. L-Aspartate + H2O + Oxygen <=> Oxaloacetate + Ammonia + Hydrogen peroxide (R00357, EC 1.4.3.16). Catalysed by L-aspartate oxidase: nadB (MoryE10_06570).
- L-Aspartate <=> L-Asparagine. ATP + L-Aspartate + L-Glutamine + H2O <=> AMP + Diphosphate + L-Asparagine + L-Glutamate (R00578, EC 6.3.5.4). Catalysed by asparagine synthase (glutamine-hydrolysing): asnB (MoryE10_05220), MoryE10_05670.
- L-Aspartate => N6-(1,2-Dicarboxyethyl)-AMP. GTP + IMP + L-Aspartate <=> GDP + Orthophosphate + N6-(1,2-Dicarboxyethyl)-AMP (R01135, EC 6.3.4.4). Catalysed by adenylosuccinate synthase: purA (MoryE10_22740).
- N6-(1,2-Dicarboxyethyl)-AMP => Fumarate. N6-(1,2-Dicarboxyethyl)-AMP <=> Fumarate + AMP (R01083, EC 4.3.2.2). Catalysed by adenylosuccinate lyase: purB (MoryE10_08540).
- L-Aspartate => N-Carbamoyl-L-aspartate. Carbamoyl phosphate + L-Aspartate <=> Orthophosphate + N-Carbamoyl-L-aspartate (R01397, EC 2.1.3.2). Catalysed by aspartate carbamoyltransferase catalytic subunit: pyrB (MoryE10_00330).
- L-Aspartate => N-(L-Arginino)succinate. ATP + L-Citrulline + L-Aspartate <=> AMP + Diphosphate + N-(L-Arginino)succinate (R01954, EC 6.3.4.5). Catalysed by argininosuccinate synthase: argG (MoryE10_05050).
- N-(L-Arginino)succinate => Fumarate. N-(L-Arginino)succinate <=> Fumarate + L-Arginine (R01086, EC 4.3.2.1). Catalysed by argininosuccinate lyase: argH (MoryE10_27580).

[Compounds on the reference map, across all species]
Ammonia; Pyruvate; L-Glutamate; 2-Oxoglutarate; Oxaloacetate; L-Alanine; Succinate; L-Aspartate; L-Glutamine; Fumarate; L-Asparagine; Citrate; Carbamoyl phosphate; Succinate semialdehyde; 4-Aminobutanoate; D-Glucosamine 6-phosphate; D-Aspartate; N-Carbamoyl-L-aspartate; 2-Oxoglutaramate; N-Acetyl-L-aspartate; 2-Oxosuccinamate; 5-Phosphoribosylamine; N-(L-Arginino)succinate; N6-(1,2-Dicarboxyethyl)-AMP; (S)-1-Pyrroline-5-carboxylate; N-Acetylaspartylglutamate; beta-Citryl-L-glutamate; N-Acetylaspartylglutamylglutamate

Name of this pathway: Alanine, aspartate and glutamate metabolism - Methylogaea oryzae
KEGG pathway moz00250
Class: Metabolism > Amino acid metabolism

[Related pathways]
- Glycolysis / Gluconeogenesis; Citrate cycle (TCA cycle); Arginine biosynthesis; Purine metabolism; Pyrimidine metabolism; Glycine, serine and threonine metabolism; Monobactam biosynthesis; Lysine biosynthesis; Arginine and proline metabolism; Histidine metabolism; beta-Alanine metabolism; Cyanoamino acid metabolism; D-Amino acid metabolism; Glutathione metabolism; Amino sugar and nucleotide sugar metabolism; Pyruvate metabolism; Glyoxylate and dicarboxylate metabolism; Butanoate metabolism; C5-Branched dibasic acid metabolism; Nicotinate and nicotinamide metabolism; Pantothenate and CoA biosynthesis; Porphyrin metabolism; Nitrogen metabolism
